Organism: Brasilonema sennae CENA114, genome GCF_006968745.1 (Cyanobacteriota); 11 of 21 orthologous groups of one pathway present.

- SUI1, Translation initiation factor 1 (eIF-1/SUI1) (COG0023): DP114_RS27020 (WP_169263233.1, 123 aa)
- TufA, Translation elongation factor EF-Tu, a GTPase (COG0050): DP114_RS06735 (WP_169263501.1, 409 aa)
- Pth, Peptidyl-tRNA hydrolase (COG0193; EC 3.1.1.29): DP114_RS28425 (WP_169263319.1, 213 aa)
  an N-acyl-L-alpha-aminoacyl-tRNA + H2O = an N-acyl-L-amino acid + a tRNA + H(+)
- PrfA, Protein chain release factor RF1 (COG0216): DP114_RS14635 (WP_169265234.1, 366 aa)
- Efp, Translation elongation factor P (EF-P)/translation initiation factor 5A (eIF-5A) (COG0231): DP114_RS02020 (WP_169265103.1, 185 aa)
- Tsf, Translation elongation factor EF-Ts (COG0264): DP114_RS03905 (WP_169264885.1, 314 aa)
- InfC, Translation initiation factor IF-3 (COG0290): DP114_RS09730 (WP_169263168.1, 177 aa), DP114_RS23100 (WP_256379405.1, 155 aa)
- FusA, Translation elongation factor EF-G, a GTPase (COG0480): DP114_RS06740 (WP_169263502.1, 692 aa), DP114_RS31625 (WP_171978011.1, 677 aa)
- InfB, Translation initiation factor IF-2, a GTPase (COG0532): DP114_RS06435 (WP_171975725.1, 1092 aa)
- PrfB, Protein chain release factor PrfB (COG1186): DP114_RS12690 (WP_171978177.1, 372 aa)
- PrfC, Peptide chain release factor RF-3 (COG4108): DP114_RS07905 (WP_171975840.1, 543 aa)
Not found in this genome: InfA (COG0361), SUI2 (COG1093), GCD2 (COG1184), eRF1 (COG1503), GCD7 (COG1601), TIF6 (COG1976), EFB1 (COG2092), SelB (COG3276), TEF1 (COG5256), GCD11 (COG5257)

Pathway or system: Translation factors.
